Folate biosynthesis - Trichophyton verrucosum
KEGG pathway tve00790
Organism: Trichophyton verrucosum (Eukaryotes > Fungi > Ascomycetes > Eurotiomycetes)
Projected from a reference pathway through KEGG orthologs, so not all of it need apply to this organism.
Class: Metabolism > Metabolism of cofactors and vitamins

Tetrahydrofolate biosynthesis, GTP => THF (module M00126, partly present)
(1) GTP => Formamidopyrimidine nucleoside triphosphate. GTP + H2O <=> Formamidopyrimidine nucleoside triphosphate (R00428, EC 3.5.4.16). Catalysed by GTP cyclohydrolase IA: TRV_05961.
(2) Formamidopyrimidine nucleoside triphosphate => 2,5-Diaminopyrimidine nucleoside triphosphate. Formamidopyrimidine nucleoside triphosphate + H2O <=> 2,5-Diaminopyrimidine nucleoside triphosphate + Formate (R05046, EC 3.5.4.16). Catalysed by GTP cyclohydrolase IA: TRV_05961.
(3) 2,5-Diaminopyrimidine nucleoside triphosphate <=> 2,5-Diamino-6-(5'-triphosphoryl-3',4'-trihydroxy-2'-oxopentyl)-amino-4-oxopyrimidine (R05048, EC 3.5.4.16). Catalysed by GTP cyclohydrolase IA: TRV_05961.
(4) 2,5-Diamino-6-(5'-triphosphoryl-3',4'-trihydroxy-2'-oxopentyl)-amino-4-oxopyrimidine => 7,8-Dihydroneopterin 3'-triphosphate. 7,8-Dihydroneopterin 3'-triphosphate + H2O <=> 2,5-Diamino-6-(5'-triphosphoryl-3',4'-trihydroxy-2'-oxopentyl)-amino-4-oxopyrimidine (R04639, EC 3.5.4.16). Catalysed by GTP cyclohydrolase IA: TRV_05961.
(5) 7,8-Dihydroneopterin 3'-triphosphate => Dihydroneopterin phosphate. Reaction R04638. No gene is listed for this step.
(6) Dihydroneopterin phosphate => 7,8-Dihydroneopterin. Reaction R04621. No gene is listed for this step.
* Alternative to steps 5-6: 7,8-Dihydroneopterin 3'-triphosphate => 7,8-Dihydroneopterin. 7,8-Dihydroneopterin 3'-triphosphate + 3 H2O <=> 7,8-Dihydroneopterin + 3 Orthophosphate (R04620, EC 3.1.3.1). Catalysed by alkaline phosphatase: TRV_03656, TRV_06682; alkaline phosphatase D: TRV_05225, TRV_06770.
(7) 7,8-Dihydroneopterin => 6-(Hydroxymethyl)-7,8-dihydropterin. Reaction R03504. No gene is listed for this step.
(8) 6-(Hydroxymethyl)-7,8-dihydropterin => 6-Hydroxymethyl-7,8-dihydropterin diphosphate. ATP + 6-(Hydroxymethyl)-7,8-dihydropterin <=> AMP + 6-Hydroxymethyl-7,8-dihydropterin diphosphate (R03503, EC 2.7.6.3). Catalysed by 2-amino-4-hydroxy-6-hydroxymethyldihydropteridine diphosphokinase / dihydropteroate synthase: TRV_03584.
(9) From the product of step 7: 6-(Hydroxymethyl)-7,8-dihydropterin => Dihydropteroate. 6-(Hydroxymethyl)-7,8-dihydropterin + 4-Aminobenzoate <=> Dihydropteroate + H2O (R03066, EC 2.5.1.15). Catalysed by 2-amino-4-hydroxy-6-hydroxymethyldihydropteridine diphosphokinase / dihydropteroate synthase: TRV_03584.
(10) From the product of step 8: 6-Hydroxymethyl-7,8-dihydropterin diphosphate => Dihydropteroate. 6-Hydroxymethyl-7,8-dihydropterin diphosphate + 4-Aminobenzoate <=> Diphosphate + Dihydropteroate (R03067, EC 2.5.1.15). Catalysed by 2-amino-4-hydroxy-6-hydroxymethyldihydropteridine diphosphokinase / dihydropteroate synthase: TRV_03584.
(11) Dihydropteroate => Dihydrofolate. ATP + Dihydropteroate + L-Glutamate <=> ADP + Orthophosphate + Dihydrofolate (R02237, EC 6.3.2.12, 6.3.2.17). Catalysed by folylpolyglutamate synthase: TRV_00975, TRV_05205; dihydrofolate synthase: TRV_05429.
(12) Dihydrofolate <=> Tetrahydrofolate. Tetrahydrofolate + NAD+ <=> Dihydrofolate + NADH + H+ (R00936, EC 1.5.1.3). Catalysed by dihydrofolate reductase: TRV_07071. Alternatively: Tetrahydrofolate + NADP+ <=> Dihydrofolate + NADPH + H+ (R00939, EC 1.5.1.3). Catalysed by dihydrofolate reductase: TRV_07071.

Molybdenum cofactor biosynthesis, GTP => molybdenum cofactor (module M00880, partly present)
(1) GTP => (8S)-3',8-Cyclo-7,8-dihydroguanosine 5'-triphosphate. GTP + S-Adenosyl-L-methionine + Reduced acceptor <=> (8S)-3',8-Cyclo-7,8-dihydroguanosine 5'-triphosphate + 5'-Deoxyadenosine + L-Methionine + Acceptor (R09394, EC 4.1.99.22). Catalysed by GTP 3',8-cyclase: TRV_01482.
(2) (8S)-3',8-Cyclo-7,8-dihydroguanosine 5'-triphosphate => Precursor Z. Reaction R11372. No gene is listed for this step.
(3) Precursor Z => Molybdopterin. Precursor Z + 2 Thiocarboxy-[sulfur-carrier protein] <=> Molybdopterin + 2 Sulfur-carrier protein (R09395, EC 2.8.1.12). Catalysed by molybdopterin synthase catalytic subunit: TRV_06148.
(4) Molybdopterin => Adenylated molybdopterin. ATP + Molybdopterin <=> Diphosphate + Adenylated molybdopterin (R09726, EC 2.7.7.75). Catalysed by gephyrin: TRV_01383.
(5) Adenylated molybdopterin => Molybdoenzyme molybdenum cofactor. Adenylated molybdopterin + Molybdate <=> Molybdoenzyme molybdenum cofactor + AMP + H2O (R09735, EC 2.10.1.1). Catalysed by gephyrin: TRV_01383.

Further reactions
* GTP => 2,5-Diamino-6-(5-phospho-D-ribosylamino)pyrimidin-4(3H)-one. GTP + 4 H2O <=> Formate + 2,5-Diamino-6-(5-phospho-D-ribosylamino)pyrimidin-4(3H)-one + 2 Orthophosphate (R00425, EC 3.5.4.25). Catalysed by GTP cyclohydrolase II: TRV_07230.
* 4-(beta-D-Ribofuranosyl)aniline 5'-phosphate + 6-Hydroxymethyl-7,8-dihydropterin diphosphate => N-[(7,8-Dihydropterin-6-yl)methyl]-4-(beta-D-ribofuranosyl)aniline 5'-phosphate. 6-Hydroxymethyl-7,8-dihydropterin diphosphate + 4-(beta-D-Ribofuranosyl)aniline 5'-phosphate <=> N-[(7,8-Dihydropterin-6-yl)methyl]-4-(beta-D-ribofuranosyl)aniline 5'-phosphate + Diphosphate (R10339, EC 2.5.1.105). Catalysed by 7,8-dihydropterin-6-yl-methyl-4-(beta-D-ribofuranosyl)aminobenzene 5'-phosphate synthase: TRV_04560.
* Dihydrofolate <=> Folate. Dihydrofolate + NAD+ <=> Folate + NADH + H+ (R02235, EC 1.5.1.3). Catalysed by dihydrofolate reductase: TRV_07071.
* Folate => Tetrahydrofolate. Tetrahydrofolate + 2 NAD+ <=> Folate + 2 NADH + 2 H+ (R00937, EC 1.5.1.3). Catalysed by dihydrofolate reductase: TRV_07071.
* Tetrahydrofolate <=> THF-L-glutamate. ATP + Tetrahydrofolate + L-Glutamate <=> ADP + Orthophosphate + THF-L-glutamate (R00942, EC 6.3.2.17). Catalysed by folylpolyglutamate synthase: TRV_00975, TRV_05205.
* Folate => Tetrahydrofolate. Tetrahydrofolate + 2 NADP+ <=> Folate + 2 NADPH + 2 H+ (R00940, EC 1.5.1.3). Catalysed by dihydrofolate reductase: TRV_07071.
* Dihydrofolate <=> Folate. Dihydrofolate + NADP+ <=> Folate + NADPH + H+ (R02236, EC 1.5.1.3). Catalysed by dihydrofolate reductase: TRV_07071.
* 7,8-Dihydrobiopterin => Tetrahydrobiopterin. Tetrahydrobiopterin + NADP+ <=> 7,8-Dihydrobiopterin + NADPH + H+ (R11765, EC 1.5.1.3). Catalysed by dihydrofolate reductase: TRV_07071.
* Molybdoenzyme molybdenum cofactor => Thio-molybdenum cofactor. Molybdoenzyme molybdenum cofactor + L-Cysteine + Reduced acceptor + H+ <=> Thio-molybdenum cofactor + L-Alanine + H2O + Acceptor (R11583, EC 2.8.1.9). Catalysed by molybdenum cofactor sulfurtransferase: TRV_03588, TRV_04189.
* Chorismate => 4-Amino-4-deoxychorismate. Chorismate + L-Glutamine <=> 4-Amino-4-deoxychorismate + L-Glutamate (R01716, EC 2.6.1.85). Catalysed by para-aminobenzoate synthetase: TRV_04484.
* 4-Amino-4-deoxychorismate => 4-Aminobenzoate. 4-Amino-4-deoxychorismate <=> 4-Aminobenzoate + Pyruvate (R05553, EC 4.1.3.38). Catalysed by 4-amino-4-deoxychorismate lyase: TRV_05499, TRV_07978.
* THF-polyglutamate <=> THF-polyglutamate. ATP + THF-polyglutamate(n) + L-Glutamate <=> ADP + Orthophosphate + THF-polyglutamate(n+1) (R04241, EC 6.3.2.17). Catalysed by folylpolyglutamate synthase: TRV_00975, TRV_05205.
